EMBL GEMs Paraburkholderia sacchari LMG 19450: Lipopolysaccharide Biosynthesis / Recycling
Organism: Paraburkholderia sacchari LMG 19450
38 reactions and 34 genes.
The model file names no subsystems; reactions are grouped by the subsystem or pathway that their identifiers have in BiGG, VMH, KEGG or MetaCyc, so a group may be only a fragment of its pathway.

- D-Arabinose 5-phosphate + H2O + Phosphoenolpyruvate -> 3-Deoxy-D-manno-octulosonate 8-phosphate + Phosphate in the cytosol. 3-deoxy -D-manno-octulosonic -acid 8-phosphate synthase (EC 2.5.1.55), encoded by WP_035531123.1.
- H2O + 3-Deoxy-D-manno-octulosonate 8-phosphate -> 3-Deoxy-D-manno-2-octulosonate + Phosphate in the cytosol. 3-deoxy-manno-octulosonate-8-phosphatase (EC 3.1.3.45), encoded by WP_052147887.1.
- CTP + 3-Deoxy-D-manno-2-octulosonate -> CMP-3-deoxy-D-manno-octulosonate + Diphosphate in the cytosol. 3-deoxy-manno-octulosonate cytidylyltransferase (EC 2.7.7.38), encoded by WP_035522101.1.
- CMP-3-deoxy-D-manno-octulosonate + 2,3,2'3'-Tetrakis(beta-hydroxymyristoyl)-D-glucosaminyl-1,6-beta-D-glucosamine 1,4'-bisphosphate -> CMP + H+ + KDO-lipid IV(A) in the cytosol. 3-deoxy-D-manno-octulosonic acid transferase (EC 2.4.99.12), encoded by WP_035527503.1.
- CMP-3-deoxy-D-manno-octulosonate + KDO-lipid IV(A) -> CMP + H+ + KDO(2)-lipid IV(A) in the cytosol. 3-deoxy-D-manno-octulosonic acid transferase (EC 2.4.99.13), encoded by WP_035527503.1.
- Dodecanoyl-ACP (n-C12:0ACP) + KDO(2)-lipid IV(A) -> Acyl carrier protein + KDO(2)-lipid IV(A) with laurate in the cytosol. Endotoxin Synthesis (lauroyl transferase) (EC 2.3.1.241), encoded by WP_035523439.1.
- (R)-3-Hydroxytetradecanoyl-[acyl-carrier protein] + UDP-N-acetyl-D-glucosamine <-> Acyl carrier protein + UDP-3-O-(3-hydroxytetradecanoyl)-N-acetylglucosamine in the cytosol. UDP-N-acetylglucosamine acyltransferase (EC 2.3.1.129), encoded by WP_035531829.1 or (WP_004197638.1 and WP_035531829.1).
- H2O + UDP-3-O-(3-hydroxytetradecanoyl)-N-acetylglucosamine -> Acetate + UDP-3-O-(3-hydroxytetradecanoyl)-D-glucosamine in the cytosol. UDP-3-O-acetylglucosamine deacetylase (EC 3.5.1.108), encoded by WP_035532937.1.
- (R)-3-Hydroxytetradecanoyl-[acyl-carrier protein] + UDP-3-O-(3-hydroxytetradecanoyl)-D-glucosamine -> Acyl carrier protein + H+ + UDP-2,3-bis(3-hydroxytetradecanoyl)glucosamine in the cytosol. UDP-3-O-(3-hydroxymyristoyl)glucosamine acyltransferase (EC 2.3.1.191), encoded by WP_035531834.1.
- 2,3-Bis(3-hydroxytetradecanoyl)-beta-D-glucosaminyl 1-phosphate + UDP-2,3-bis(3-hydroxytetradecanoyl)glucosamine -> H+ + Lipid A Disaccharide + UDP in the cytosol. Lipid A disaccaride synthase (EC 2.4.1.182), encoded by WP_035531828.1.
- ATP + Lipid A Disaccharide -> ADP + H+ + 2,3,2'3'-Tetrakis(beta-hydroxymyristoyl)-D-glucosaminyl-1,6-beta-D-glucosamine 1,4'-bisphosphate in the cytosol. Tetraacyldisaccharide 4'kinase (EC 2.7.1.130), encoded by WP_035522106.1.
- H2O + UDP-2,3-bis(3-hydroxytetradecanoyl)glucosamine -> 2 H+ + 2,3-Bis(3-hydroxytetradecanoyl)-beta-D-glucosaminyl 1-phosphate + UMP in the cytosol. UDP-sugar hydrolase (EC 3.6.1.54), encoded by WP_035527109.1 or WP_035531972.1.
- KDO(2)-lipid IV(A) with laurate + Myristoyl-ACP (n-C14:0ACP) -> Acyl carrier protein + KDO(2)-lipid (A) in the cytosol. Endotoxin Synthesis (myristoyl transferase) (EC 2.3.1.243), no gene assigned.
- ADP-L-glycero-D-manno-heptose + KDO(2)-lipid (A) -> ADP + H+ + Heptosyl-kdo2-lipidA in the cytosol. Heptosyltransferase I (LPS core synthesis) (EC 2.4), encoded by WP_035527662.1.
- ADP-L-glycero-D-manno-heptose + Heptosyl-kdo2-lipidA -> ADP + H+ + Heptosyl-heptosyl-kdo2-lipidA in the cytosol. Heptosyltransferase II (LPS core synthesis) (EC 2), encoded by WP_035521401.1 or WP_035532417.1.
- Heptosyl-heptosyl-kdo2-lipidA + UDPglucose -> H+ + UDP + Glucosyl-heptosyl-heptosyl-kdo2-lipidA in the cytosol. Glucosyltransferase (LPS core synthesis) (glucosyl-(1->4Hep1)-heptosyl-(1->3)-heptosyl-(1->5)-kdo2-lipidA), encoded by WP_052148079.1.
- ADP-L-glycero-D-manno-heptose + Glucosyl-heptosyl-heptosyl-kdo2-lipidA -> ADP + H+ + Heptosyl-glucosyl-heptosyl-heptosyl-kdo2-lipidA in the cytosol. Heptosyltransferase (LPS core synthesis) (heptosyl-(1->3Hep2)-glucosyl-(1->4Hep1)-heptosyl-(1->3)-heptosyl-(1->5)-kdo2-lipidA), no gene assigned.
- ATP [cytosol] + H2O [cytosol] + Heptosyl-glucosyl-heptosyl-heptosyl-kdo2-lipidA [cytosol] -> ADP [cytosol] + H+ [cytosol] + Phosphate [cytosol] + Heptosyl-glucosyl-heptosyl-heptosyl-kdo2-lipidA [periplasm]. Geobacter metallireucens modelified lipid A transport via ABC system (periplasm), encoded by WP_035522952.1.
- Undecaprenyl phosphate-4-amino-4-deoxy-L-arabinose + Heptosyl-glucosyl-heptosyl-heptosyl-kdo2-lipidA -> Undecaprenyl phosphate + 4-Amino-4-deoxy-L-arabinose modified core oligosaccharide lipid A (G. metallireducens, variant 1) in the periplasm. 4-amino-4-deoxy-L-arabinotransferase (LPS lipid A modification, periplasmic face of membrane)), encoded by WP_035526184.1.
- ATP [cytosol] + H2O [cytosol] + 4-Amino-4-deoxy-L-arabinose modified core oligosaccharide lipid A (G. metallireducens, variant 1) [periplasm] -> ADP [cytosol] + H+ [cytosol] + Phosphate [cytosol] + 4-Amino-4-deoxy-L-arabinose modified core oligosaccharide lipid A (G. metallireducens, variant 1) [extracellular space]. G. metallireducens core lipid A transport via ABC system (periplasm to extracellular), no gene assigned.
- Undecaprenyl phosphate [periplasm] -> Undecaprenyl phosphate [cytosol]. Undecaprenyl phosphate transport (cytoplasm to periplasm), no gene assigned.
- Undecaprenyl phosphate + Uridine 5''-diphospho-{beta}-4-deoxy-4-formamido-L-arabinose -> Undecaprenyl phosphate-4-amino-4-formyl-L-arabinose + UDP in the cytosol. Undecaprenyl phosphate-L-Ara4FN transferase, encoded by WP_035529599.1 or WP_052148045.1.
- H2O + Undecaprenyl phosphate-4-amino-4-formyl-L-arabinose -> Formate + Undecaprenyl phosphate-4-amino-4-deoxy-L-arabinose in the cytosol. Undecaprenyl phosphate-L-Ara4FN formylase, encoded by WP_035526179.1.
- Undecaprenyl phosphate-4-amino-4-deoxy-L-arabinose [cytosol] -> Undecaprenyl phosphate-4-amino-4-deoxy-L-arabinose [periplasm]. Transport (cytoplasm to periplasm), no gene assigned.
- ATP [cytosol] + H2O [cytosol] + KDO(2)-lipid (A) [cytosol] -> ADP [cytosol] + H+ [cytosol] + Phosphate [cytosol] + KDO(2)-lipid (A) [periplasm]. Lipid A transport via ABC system (periplasm), encoded by WP_035522952.1 or WP_035527579.1.
- KDO(2)-lipid (A) [periplasm] -> KDO(2)-lipid (A) [extracellular space]. Lipid A transport via vector (periplasm to extracellular), no gene assigned.
- Cis-hexadec-9-enoyl-[acyl-carrier protein] (n-C16:1) + KDO(2)-lipid IV(A) -> Acyl carrier protein + KDO(2)-lipid IV(A) with palmitoleoyl in the cytosol. Endotoxin Synthesis (palmitoleoyl ACP), encoded by WP_084225244.1.
- KDO(2)-lipid IV(A) with palmitoleoyl + Myristoyl-ACP (n-C14:0ACP) -> Acyl carrier protein + Cold adapted KDO(2)-lipid (A) in the cytosol. Endotoxin Synthesis (myristoyl transferase), no gene assigned.
- ATP [cytosol] + H2O [cytosol] + Cold adapted KDO(2)-lipid (A) [cytosol] -> ADP [cytosol] + H+ [cytosol] + Phosphate [cytosol] + Cold adapted KDO(2)-lipid (A) [periplasm]. Lipid (cold) A transport via ABC system (periplasm), encoded by WP_035527579.1.
- Cold adapted KDO(2)-lipid (A) [periplasm] -> Cold adapted KDO(2)-lipid (A) [extracellular space]. Cold lipid A transport via vector (periplasm to extracellular), no gene assigned.
- Sedoheptulose 7-phosphate -> D-Glycero-D-manno-heptose 7-phosphate in the cytosol. Sedoheptulose 7-phosphate isomerase (EC 5.3.1.28), encoded by WP_035526539.1 or WP_035535245.1.
- ATP + D-Glycero-D-manno-heptose 7-phosphate -> ADP + D-Glycero-D-manno-heptose 1,7-bisphosphate + H+ in the cytosol. D-glycero-D-manno-heptose 7-phosphate kinase, encoded by WP_035523658.1 or WP_084225101.1.
- D-Glycero-D-manno-heptose 1,7-bisphosphate + H2O -> D-Glycero-D-manno-heptose 1-phosphate + Phosphate in the cytosol. D-glycero-D-manno-heptose 1,7-bisphosphate phosphatase, encoded by WP_035521399.1 or WP_035526532.1.
- ATP + D-Glycero-D-manno-heptose 1-phosphate + H+ -> ADP-D-glycero-D-manno-heptose + Diphosphate in the cytosol. D-glycero-D-manno-hepose 1-phosphate adenyltransferase (EC 2.7.7.70), encoded by WP_035523658.1 or WP_084225101.1.
- ADP-D-glycero-D-manno-heptose -> ADP-L-glycero-D-manno-heptose in the cytosol. ADP-D-glycero-D-manno-heptose epimerase (EC 5.1.3.20), encoded by WP_035522491.1.
- NAD+ + UDP-D-glucuronate -> CO2 + NADH + UDP-4-keto-pyranose in the cytosol. UDP-glucuronate C-4'' decarboxylase (EC 1.1.1.305), encoded by WP_052148034.1.
- L-Glutamate + UDP-4-keto-pyranose <-> 2-Oxoglutarate + Uridine 5''-diphospho-{beta}-4-deoxy-4-amino-L-arabinose in the cytosol. UDP-4''-ketopentose:UDP-4-amino-4-deoxy-L-arabinose aminotransferase (EC 2.6.1.87), encoded by WP_035526183.1.
- 10-Formyltetrahydrofolate + Uridine 5''-diphospho-{beta}-4-deoxy-4-amino-L-arabinose -> H+ + 5,6,7,8-Tetrahydrofolate + Uridine 5''-diphospho-{beta}-4-deoxy-4-formamido-L-arabinose in the cytosol. UDP-L-Ara4N formyltransferase (EC 2.1.2.13), encoded by WP_035526181.1.

Genes: WP_035522491.1, WP_035523439.1, WP_084225244.1, WP_052148079.1, WP_035522952.1, WP_035523658.1, WP_084225101.1, WP_035521399.1, WP_035526532.1, WP_035527662.1, WP_035521401.1, WP_035532417.1, WP_035522101.1, WP_052147887.1, WP_035531123.1, WP_035526184.1, WP_035527579.1, WP_035531828.1, WP_035527503.1, WP_035526539.1, WP_035535245.1, WP_035522106.1, WP_035531834.1, WP_035531829.1, WP_004197638.1, WP_052148034.1, WP_035526183.1, WP_035532937.1, WP_035526181.1, WP_035526179.1, WP_035529599.1, WP_052148045.1, WP_035527109.1, WP_035531972.1